MapMan bin: Protein modification > lipidation > Cys-linked S-acylation
Species: Beta vulgaris
Database: MapMan bin assignment (PLAZA 5.0)
Identifier: 18.3.3
Parent bin: Protein modification > lipidation
Child terms with annotated genes: Protein modification > lipidation > Cys-linked S-acylation > protein S-acyltransferase (2)

Protein modification > lipidation > Cys-linked S-acylation > protein S-acyltransferase (2):
EL10Ac8g18787, EL10Ac9g22140
